MapMan bin: Protein modification > glycosylation > N-linked glycosylation > dolichol-phosphate biosynthesis > cis-prenyltransferase (LEW1)
Species: Medicago truncatula
Database: MapMan bin assignment (PLAZA 5.0)
Identifier: 18.1.1.1.3
Parent bin: Protein modification > glycosylation > N-linked glycosylation > dolichol-phosphate biosynthesis

Genes assigned to this bin (2):
- Medtr5g007260
- Medtr5g007330
